5-phospho-alpha-D-ribose 1-diphosphate biosynthesis in Candidatus Pantoea varia

Class: Metabolic intermediate biosynthesis. Proteins placed by automatic annotation (unreviewed entries).

Sub-pathway: 5-phospho-alpha-D-ribose 1-diphosphate from D-ribose 5-phosphate (route I)
Step 1 of 1: ribose-phosphate diphosphokinase (EC 2.7.6.1). Genes: prs (SAMN05428971_1367, A0A1I4YVN3)
  D-ribose 5-phosphate + ATP = 5-phospho-alpha-D-ribose 1-diphosphate + AMP + H(+) [RHEA:15609]

Sub-pathway: 5-phospho-alpha-D-ribose 1-diphosphate from D-ribose 5-phosphate (route II)
Step 3 of 3: ribose 1,5-bisphosphate phosphokinase (EC 2.7.4.23). Genes: phnN (SAMN05428971_0609, A0A1I4X9P2)
  alpha-D-ribose 1,5-bisphosphate + ATP = 5-phospho-alpha-D-ribose 1-diphosphate + ADP [RHEA:20109]

Not placed at a step:
Member: phosphopentomutase (EC 5.4.2.7). Genes: deoB (SAMN05428971_3541, A0A1I5G2U9)
  alpha-D-ribose 1-phosphate = D-ribose 5-phosphate [RHEA:18793]
  2-deoxy-alpha-D-ribose 1-phosphate = 2-deoxy-D-ribose 5-phosphate [RHEA:27658]
